Serotonin biosynthesis in Anopheles dirus

Class: Aromatic compound metabolism. Proteins placed by automatic annotation (unreviewed entries).

Sub-pathway: serotonin from L-tryptophan
Step 1 of 2: tryptophan 5-monooxygenase (EC 1.14.16.4). Genes: ADIR008107 (A0A182NKC7)
  (6R)-L-erythro-5,6,7,8-tetrahydrobiopterin + L-tryptophan + O2 = 5-hydroxy-L-tryptophan + (4aS,6R)-4a-hydroxy-L-erythro-5,6,7,8-tetrahydrobiopterin [RHEA:16709]
